L-glutamate biosynthesis via GLT pathway in Aulographum hederae CBS 113979

Class: Amino-acid biosynthesis. Proteins placed by automatic annotation (unreviewed entries).

Sub-pathway: L-glutamate from 2-oxoglutarate and L-glutamine (NAD(+) route)
Step 1 of 1: glutamate synthase (NADH) (EC 1.4.1.14). Genes: K402DRAFT_323933 (A0A6G1HCA6)
  2 L-glutamate + NAD(+) = L-glutamine + 2-oxoglutarate + NADH + H(+) [RHEA:13753]
